# External stimuli response > symbiont > arbuscule branching > RAM1-dependent transcription factor (WRI5)

Organism: Allium sativum
Source: MapMan bin assignment (PLAZA 5.0)

Genes assigned to this bin (2):
- Asa4G05189
- Asa4G05196

Identifier: 26.10.2.2
Parent bin: External stimuli response > symbiont > arbuscule branching
